A KEGG organism pathway
Organism: Rhizobium hidalgonense (Prokaryotes > Bacteria > Alphaproteobacteria > Rhizobium)
Derived from the reference map by orthology, which does not show that the pathway is active here.

Genes
- fliE (FFM81_017640): flagellar hook-basal body complex protein FliE [K02408]
- fliF (FFM81_017710): flagellar M-ring protein FliF [K02409]
- fliG (FFM81_017685): flagellar motor switch protein FliG [K02410]
- fliI (FFM81_017660): flagellar protein export ATPase FliI [K02412; EC 7.4.2.8]
- FFM81_017610: flagellar basal body-associated FliL family protein [K02415]
- FFM81_017675: flagellar motor switch protein FliM [K02416]
- fliN (FFM81_017680): flagellar motor switch protein FliN [K02417]
- fliP (FFM81_017605): flagellar type III secretion system pore protein FliP [K02419]
- fliQ (FFM81_017505): flagellar biosynthetic protein FliQ [K02420]
- fliR (FFM81_017495): flagellar type III secretion system protein FliR [K02421]
- flhA (FFM81_017500): flagellar biosynthesis protein FlhA [K02400]
- flhB (FFM81_017690): flagellar biosynthesis protein FlhB [K02401]
- flgA (FFM81_017630): flagellar basal body P-ring formation protein FlgA [K02386]
- flgB (FFM81_017650): flagellar basal body rod protein FlgB [K02387]
- flgC (FFM81_017645): flagellar basal body rod protein FlgC [K02388]
- flgD (FFM81_017510): flagellar hook assembly protein FlgD [K02389]
- FFM81_017535: flagellar hook protein FlgE [K02390]
- flgF (FFM81_017665): flagellar basal-body rod protein FlgF [K02391]
- flgG (FFM81_017635): flagellar basal-body rod protein FlgG [K02392]
- FFM81_017615: flagellar basal body L-ring protein FlgH [K02393]
- FFM81_017625: flagellar basal body P-ring protein FlgI [K02394]
- FFM81_017485: rod-binding protein [K02395]
- flgK (FFM81_017530): flagellar hook-associated protein FlgK [K02396]
- FFM81_017525: flagellar hook-associated family protein [K02397]
- FFM81_021195: flagellin [K02406]
- FFM81_017570: flagellin [K02406]
- FFM81_017575: flagellin [K02406]
- FFM81_017580: flagellin [K02406]
- FFM81_017585: flagellin [K02406]
- FFM81_007100: flagellin C [K02406]
- motA (FFM81_017670): flagellar motor stator protein MotA [K02556]
- FFM81_017560: MotB family protein [K02557]
- FFM81_003390: peptidoglycan -binding protein [K02557]
- FFM81_017555: chemotaxis protein [K10564]
- FFM81_017550: flagellar hook-length control protein FliK [K10565]
- FFM81_000415: amino acid ABC transporter substrate-binding protein [K02424]
- rpoD (FFM81_006370): RNA polymerase sigma factor RpoD [K03086]
- rpoN (FFM81_019040): RNA polymerase factor sigma-54 [K03092]

The pathway described above: Flagellar assembly - Rhizobium hidalgonense
KEGG pathway rhid02040
Class: Cellular Processes > Cell motility
